S-adenosyl-L-methionine biosynthesis in Parageobacillus thermantarcticus

Class: Amino-acid biosynthesis. Proteins placed by automatic annotation (unreviewed entries).

Sub-pathway: S-adenosyl-L-methionine from L-methionine
Step 1 of 1: methionine adenosyltransferase (EC 2.5.1.6). Genes: metK (SAMN05192569_1001389, A0A1I0SJR0)
  L-methionine + ATP + H2O = S-adenosyl-L-methionine + phosphate + diphosphate [RHEA:21080]
